# Phytohormone action > auxin > conjugation and degradation

Organism: Aegilops tauschii
Source: MapMan bin assignment (PLAZA 5.0)

Phytohormone action > auxin > conjugation and degradation > indole-3-acetic acid-amido synthetase (4):
AET1Gv20761900, AET2Gv20381800, AET3Gv20708800, AET3Gv20738900

Phytohormone action > auxin > conjugation and degradation > indole-3-acetic acid carboxyl methyltransferase (MES17) (1):
AET4Gv20257400

Phytohormone action > auxin > conjugation and degradation > indole-3-acetic acid dioxygenase (3):
- AET6Gv20551900
- AET2Gv20756600
- AET7Gv21108800

Identifier: 11.2.3
Parent bin: Phytohormone action > auxin
Child terms with annotated genes: Phytohormone action > auxin > conjugation and degradation > indole-3-acetic acid-amido synthetase (4); Phytohormone action > auxin > conjugation and degradation > indole-3-acetic acid carboxyl methyltransferase (MES17) (1); Phytohormone action > auxin > conjugation and degradation > indole-3-acetic acid dioxygenase (3)
